Glycogen biosynthesis in Varroa destructor

Class: Glycan biosynthesis. Proteins placed by automatic annotation (unreviewed entries).

Member: glycogen(starch) synthase (EC 2.4.1.11). Genes: LOC111244536 (A0A7M7J6G5), LOC111250077 (A0A7M7K225)
  [(1->4)-alpha-D-glucosyl](n) + UDP-alpha-D-glucose = [(1->4)-alpha-D-glucosyl](n+1) + UDP + H(+) [RHEA:18549]
Member: UTP--glucose-1-phosphate uridylyltransferase (EC 2.7.7.9). Genes: LOC111248803 (A0A7M7JVY5), LOC111248288 (A0A7M7K5X1)
  alpha-D-glucose 1-phosphate + UTP + H(+) = UDP-alpha-D-glucose + diphosphate [RHEA:19889]
